(S)-3-hydroxy-3-methylglutaryl-CoA degradation in Urocolius indicus

Class: Metabolic intermediate metabolism. Proteins placed by automatic annotation (unreviewed entries).

Sub-pathway: acetoacetate from (S)-3-hydroxy-3-methylglutaryl-CoA
Step 1 of 1: hydroxymethylglutaryl-CoA lyase (EC 4.1.3.4). Genes: Hmgcl (UROIND_R09088, A0A852KAN3), Hmgcll1 (UROIND_R06085, A0A852KKQ5)
  (3S)-3-hydroxy-3-methylglutaryl-CoA = acetoacetate + acetyl-CoA [RHEA:24404]
